A KEGG organism pathway
Organism: Vairimorpha necatrix (Eukaryotes > Fungi > Fungi incertae sedis > Microsporidia)
Genes are placed on KEGG's reference pathway by orthology. The organism may not use every step.
Only part of this genome's gene assignments is listed here.

[Genes]
VNE69_05233: Rho-related GTP-binding protein [K04393]

The pathway described above: MAPK signaling pathway - yeast - Vairimorpha necatrix
KEGG pathway vnx04011
Class: Environmental Information Processing > Signal transduction
